N-acetylmuramate degradation in Tatumella morbirosei

Class: Amino-sugar metabolism. Proteins placed by automatic annotation (unreviewed entries).

Member: N-acetylmuramic acid 6-phosphate etherase (EC 4.2.1.126). Genes: murQ (HA49_20765, A0A095T097)
  N-acetyl-D-muramate 6-phosphate + H2O = N-acetyl-D-glucosamine 6-phosphate + (R)-lactate [RHEA:26410]
